Tricarboxylic acid cycle in Planobispora longispora

Class: Carbohydrate metabolism. Proteins placed by automatic annotation (unreviewed entries).

Sub-pathway: (S)-malate from fumarate
Step 1 of 1: fumarate hydratase (EC 4.2.1.2). Genes: fumC (Plo01_37340, A0A8J3RMD8)
  (S)-malate = fumarate + H2O [RHEA:12460]

Sub-pathway: isocitrate from oxaloacetate
Step 1 of 2: citrate synthase (unknown stereospecificity) (EC 2.3.3.16); citrate (Si)-synthase (EC 2.3.3.1). Genes: Plo01_07450 (A0A8J3RHG4)
  oxaloacetate + acetyl-CoA + H2O = citrate + CoA + H(+) [RHEA:16845]
Step 2 of 2: aconitate hydratase (EC 4.2.1.3). Genes: Plo01_30400 (A0A8J3RM24)
  citrate = D-threo-isocitrate [RHEA:10336]

Sub-pathway: succinyl-CoA from 2-oxoglutarate (dehydrogenase route)
Step 1 of 1: dihydrolipoyllysine-residue succinyltransferase (EC 2.3.1.61); oxoglutarate dehydrogenase (succinyl-transferring) (EC 1.2.4.2). Genes: kgd (Plo01_70540, A0A8J3RSQ4)
  N(6)-[(R)-dihydrolipoyl]-L-lysyl-[protein] + succinyl-CoA = N(6)-[(R)-S(8)-succinyldihydrolipoyl]-L-lysyl-[protein] + CoA [RHEA:15213]
  N(6)-[(R)-lipoyl]-L-lysyl-[protein] + 2-oxoglutarate + H(+) = N(6)-[(R)-S(8)-succinyldihydrolipoyl]-L-lysyl-[protein] + CO2 [RHEA:12188]

Sub-pathway: succinate from succinyl-CoA (ligase route)
Step 1 of 1: succinate--CoA ligase (ADP-forming) (EC 6.2.1.5); succinate--CoA ligase (GDP-forming) (EC 6.2.1.4). Genes: sucC_2 (Plo01_39040, A0A8J3RM33), sucC_1 (Plo01_21380, A0A8J3W3T5)
  succinate + ATP + CoA = succinyl-CoA + ADP + phosphate [RHEA:17661]
  GTP + succinate + CoA = succinyl-CoA + GDP + phosphate [RHEA:22120]

Not placed at a step:
Other members. Genes: Plo01_23820 (A0A8J3RJ71)
